One subsystem of Path2Models BMID000000141184, a genome-scale metabolic model of Hyphomicrobium sp. (strain MC1): 7 reactions and 9 genes.
The model assigns no subsystems; reactions are grouped by the KEGG pathway of their KEGG reaction, so a group may be only a fragment of its pathway. Arrows are two-way because the pipeline did not curate directions.

- alpha-D-glucose 6-phosphate(2-) <-> alpha-D-glucose 1-phosphate(2-) in the intracellular. alpha-D-Glucose 1-phosphate 1,6-phosphomutase (EC 5.4.2.10, 5.4.2.2, 5.4.2.5, 5.4.2.6, 5.4.2.8), encoded by HYPMC_2323 or MetaCyc_GJ7O_2325_MONOMER.
- H(+) + diphosphate(3-) + UDP-D-glucose(2-) <-> H(+) + UTP (3-) + alpha-D-glucose 1-phosphate(2-) in the intracellular. UTP:alpha-D-glucose-1-phosphate uridylyltransferase (EC 2.7.7.9), encoded by HYPMC_0740 or MetaCyc_GJ7O_737_MONOMER.
- alpha-D-galactose 1-phosphate(2-) + UDP-D-glucose(2-) <-> alpha-D-glucose 1-phosphate(2-) + UDP-alpha-D-galactose in the intracellular. UDP-glucose:alpha-D-galactose-1-phosphate uridylyltransferase (EC 2.7.7.12), no gene assigned.
- UDP-D-glucose(2-) <-> UDP-alpha-D-galactose in the intracellular. UDP-glucose 4-epimerase (EC 5.1.3.2), encoded by HYPMC_0637 or HYPMC_0741 or HYPMC_2818 or MetaCyc_GJ7O_738_MONOMER.
- UDP-alpha-D-galactose <-> UDP-alpha-D-galactofuranose in the intracellular. UDP-D-galactopyranose furanomutase (EC 5.4.99.9), no gene assigned.
- H(+) + alpha-D-glucose 6-phosphate(2-) + ADP <-> ATP + alpha-D-glucose in the intracellular. ATP:alpha-D-glucose 6-phosphotransferase (EC 2.7.1.1, 2.7.1.2), encoded by HYPMC_2628.
- H2O + alpha-D-glucose 6-phosphate(2-) <-> phosphate + alpha-D-glucose in the intracellular. alpha-D-Glucose 6-phosphate phosphohydrolase (EC 3.1.3.9), encoded by HYPMC_2628.

Genes: HYPMC_2323, MetaCyc_GJ7O_2325_MONOMER, HYPMC_0740, MetaCyc_GJ7O_737_MONOMER, HYPMC_0637, HYPMC_0741, HYPMC_2818, MetaCyc_GJ7O_738_MONOMER, HYPMC_2628

Subsystem: Galactose metabolism